Valine, leucine and isoleucine biosynthesis - Yarrowia lipolytica
KEGG pathway yli00290
Organism: Yarrowia lipolytica (Eukaryotes > Fungi > Ascomycetes > Dipodascomycetes)
Genes are placed on KEGG's reference pathway by orthology. The organism may not use every step.
Class: Metabolism > Amino acid metabolism

[Valine/isoleucine biosynthesis, pyruvate => valine / 2-oxobutanoate => isoleucine (module M00019, complete in this genome)]
1) Pyruvate => (S)-2-Acetolactate. (S)-2-Acetolactate + CO2 <=> 2 Pyruvate (R00226, EC 2.2.1.6). Catalysed by acetolactate synthase I/II/III large subunit: YALI0C00253g; acetolactate synthase I/III small subunit: YALI0C09636g.
2) (S)-2-Acetolactate <=> 3-Hydroxy-3-methyl-2-oxobutanoic acid (R05071, EC 1.1.1.86). Catalysed by ketol-acid reductoisomerase: YALI0D03135g.
3) 3-Hydroxy-3-methyl-2-oxobutanoic acid <=> (R)-2,3-Dihydroxy-3-methylbutanoate. (R)-2,3-Dihydroxy-3-methylbutanoate + NADP+ <=> 3-Hydroxy-3-methyl-2-oxobutanoic acid + NADPH + H+ (R04440, EC 1.1.1.86). Catalysed by ketol-acid reductoisomerase: YALI0D03135g.
Alternative to steps 2-3: (S)-2-Acetolactate => (R)-2,3-Dihydroxy-3-methylbutanoate. (R)-2,3-Dihydroxy-3-methylbutanoate + NADP+ <=> (S)-2-Acetolactate + NADPH + H+ (R04439, EC 1.1.1.86). Catalysed by ketol-acid reductoisomerase: YALI0D03135g.
4) (R)-2,3-Dihydroxy-3-methylbutanoate => 3-Methyl-2-oxobutanoic acid. (R)-2,3-Dihydroxy-3-methylbutanoate <=> 3-Methyl-2-oxobutanoic acid + H2O (R04441, EC 4.2.1.9). Catalysed by dihydroxy-acid dehydratase: YALI0C23408g.
5) 3-Methyl-2-oxobutanoic acid => L-Valine. L-Valine + 2-Oxoglutarate <=> 3-Methyl-2-oxobutanoic acid + L-Glutamate (R01214, EC 2.6.1.42). Catalysed by branched-chain amino acid aminotransferase: YALI0D01265g, YALI0F19910g.
6) New starting compound: 2-Oxobutanoate => (S)-2-Aceto-2-hydroxybutanoate. Pyruvate + 2-Oxobutanoate <=> (S)-2-Aceto-2-hydroxybutanoate + CO2 (R08648, EC 2.2.1.6). Catalysed by acetolactate synthase I/II/III large subunit: YALI0C00253g; acetolactate synthase I/III small subunit: YALI0C09636g.
7) (S)-2-Aceto-2-hydroxybutanoate <=> (R)-3-Hydroxy-3-methyl-2-oxopentanoate (R05069, EC 1.1.1.86). Catalysed by ketol-acid reductoisomerase: YALI0D03135g.
8) (R)-3-Hydroxy-3-methyl-2-oxopentanoate <=> (R)-2,3-Dihydroxy-3-methylpentanoate. (R)-2,3-Dihydroxy-3-methylpentanoate + NADP+ <=> (R)-3-Hydroxy-3-methyl-2-oxopentanoate + NADPH + H+ (R05068, EC 1.1.1.86). Catalysed by ketol-acid reductoisomerase: YALI0D03135g.
9) (R)-2,3-Dihydroxy-3-methylpentanoate => (S)-3-Methyl-2-oxopentanoic acid. (R)-2,3-Dihydroxy-3-methylpentanoate <=> (S)-3-Methyl-2-oxopentanoic acid + H2O (R05070, EC 4.2.1.9). Catalysed by dihydroxy-acid dehydratase: YALI0C23408g.
10) (S)-3-Methyl-2-oxopentanoic acid => L-Isoleucine. L-Isoleucine + 2-Oxoglutarate <=> (S)-3-Methyl-2-oxopentanoic acid + L-Glutamate (R02199, EC 2.6.1.42). Catalysed by branched-chain amino acid aminotransferase: YALI0D01265g, YALI0F19910g.

[Leucine biosynthesis, 2-oxoisovalerate => 2-oxoisocaproate (module M00432, complete in this genome)]
1) 3-Methyl-2-oxobutanoic acid + Acetyl-CoA => alpha-Isopropylmalate. alpha-Isopropylmalate + CoA <=> Acetyl-CoA + 3-Methyl-2-oxobutanoic acid + H2O (R01213, EC 2.3.3.13). Catalysed by 2-isopropylmalate synthase: YALI0B07447g.
2) alpha-Isopropylmalate <=> (2R,3S)-3-Isopropylmalate. alpha-Isopropylmalate <=> 2-Isopropylmaleate + H2O (R03968, EC 4.2.1.33). Catalysed by 3-isopropylmalate dehydratase: YALI0B01364g. Then: (2R,3S)-3-Isopropylmalate <=> 2-Isopropylmaleate + H2O (R04001, EC 4.2.1.33). Catalysed by 3-isopropylmalate dehydratase: YALI0B01364g.
3) (2R,3S)-3-Isopropylmalate => 4-Methyl-2-oxopentanoate. (2R,3S)-3-Isopropylmalate + NAD+ <=> (2S)-2-Isopropyl-3-oxosuccinate + NADH + H+ (R04426, EC 1.1.1.85). Catalysed by 3-isopropylmalate dehydrogenase: YALI0C00407g. Then: 4-Methyl-2-oxopentanoate + CO2 <=> (2S)-2-Isopropyl-3-oxosuccinate (R01652). Non-enzymatic.

[Further reactions]
L-Threonine => 2-Oxobutanoate. L-Threonine <=> 2-Oxobutanoate + Ammonia (R00996, EC 4.3.1.19). Catalysed by threonine dehydratase: YALI0D02497g; L-serine/L-threonine ammonia-lyase: YALI0E10307g, YALI0B16214g.
D-erythro-3-Methylmalate => 2-Oxobutanoate. 2-Oxobutanoate + CO2 + NADH + H+ <=> D-erythro-3-Methylmalate + NAD+ (R00994, EC 1.1.1.85). Catalysed by 3-isopropylmalate dehydrogenase: YALI0C00407g.
L-Leucine <=> 4-Methyl-2-oxopentanoate. L-Leucine + 2-Oxoglutarate <=> 4-Methyl-2-oxopentanoate + L-Glutamate (R01090, EC 2.6.1.42). Catalysed by branched-chain amino acid aminotransferase: YALI0D01265g, YALI0F19910g.

[Modules complete in this genome]
Valine/isoleucine biosynthesis, pyruvate => valine / 2-oxobutanoate => isoleucine (M00019)
Isoleucine biosynthesis, threonine => 2-oxobutanoate => isoleucine (M00570)
Leucine biosynthesis, 2-oxoisovalerate => 2-oxoisocaproate (M00432)
